EMBL GEMs Faecalicatena contorta 2789STDY5834876: Carbohydrates and related molecules
Organism: Faecalicatena contorta 2789STDY5834876
7 reactions and 4 genes.
The model file names no subsystems; reactions are grouped by the subsystem or pathway that their identifiers have in BiGG, VMH, KEGG or MetaCyc, so a group may be only a fragment of its pathway.

1. Beta glucosidase  cellobiose, EC 3.2.1.21, 3.2.1.74
   H2O + Cellobiose → 2 D-Glucose  (extracellular space)
   Genes: WP_055153830.1

2. Beta glucosidase  methyl alpha D glucoside, EC 3.2.1.21
   H2O + Alpha Methyl D glucoside → D-Glucose + Methanol  (extracellular space)
   Genes: WP_055153830.1

3. Beta glucosidase, EC 3.2.1.21
   H2O + Beta Methylglucoside → D-Glucose + Methanol  (extracellular space)
   Genes: WP_055153830.1

4. Glyoxalate carboligase, EC 4.1.1.47
   2 Glyoxylate + H+ → CO2 + 2 Hydroxy 3 oxopropanoate  (cytosol)

5. 2 hydroxy 3 oxopropionate reductase  NAD, EC 1.1.1, 1.1.1.60
   (R)-Glycerate + NAD+ ⇌ H+ + NADH + 2 Hydroxy 3 oxopropanoate  (cytosol)
   Genes: WP_055153987.1

6. Maltodextrin glucosidase  dextrin
   2 H2O + Dextrin → 2 D-Glucose  (cytosol)
   Genes: WP_055149836.1

7. Salicin 6 phosphate glucohydrolase, EC 3.2.1.86
   H2O + Salicin 6-phosphate → D-Glucose 6-phosphate + 2 Hydroxymethyl phenol  (cytosol)
   Genes: WP_050638905.1

Genes: WP_055153830.1, WP_055153987.1, WP_055149836.1, WP_050638905.1